Lipoprotein biosynthesis (diacylglyceryl transfer) in Flavobacterium hiemivividum

Class: Protein modification. Proteins placed by automatic annotation (unreviewed entries).

Member: phosphatidylglycerol--prolipoprotein diacylglyceryl transferase (EC 2.5.1.145). Genes: lgt (E0F98_00110, A0A4R5D1C2)
  L-cysteinyl-[prolipoprotein] + a 1,2-diacyl-sn-glycero-3-phospho-(1'-sn-glycerol) = an S-1,2-diacyl-sn-glyceryl-L-cysteinyl-[prolipoprotein] + sn-glycerol 1-phosphate + H(+) [RHEA:56712]
